Glycosylphosphatidylinositol-anchor biosynthesis in Camellia sinensis var. sinensis

Class: Glycolipid biosynthesis. Proteins placed by automatic annotation (unreviewed entries).

Member. Genes: TEA_001222 (A0A4S4D594)
  L-seryl-[protein] + ATP = O-phospho-L-seryl-[protein] + ADP + H(+) [RHEA:17989]
  L-threonyl-[protein] + ATP = O-phospho-L-threonyl-[protein] + ADP + H(+) [RHEA:46608]
Member. Genes: TEA_027510 (A0A4S4EAZ9)
  L-seryl-[protein] + ATP = O-phospho-L-seryl-[protein] + ADP + H(+) [RHEA:17989]
  L-threonyl-[protein] + ATP = O-phospho-L-threonyl-[protein] + ADP + H(+) [RHEA:46608]
  L-tyrosyl-[protein] + ATP = O-phospho-L-tyrosyl-[protein] + ADP + H(+) [RHEA:10596]
Other members. Genes: TEA_011259 (A0A4S4D4J2), TEA_025192 (A0A4S4E3E0), TEA_014564 (A0A4S4E9W2), TEA_004100 (A0A4S4EJT4), TEA_019037 (A0A4S4ETQ3), TEA_012494 (A0A4S4F061), TEA_017347 (A0A4S4F2Q8), TEA_006909 (A0A4V3WKI2), TEA_022742 (A0A4V6RYT1)
